Clusters of the STRING functional association network
Organism: Cicer arietinum
Each line gives the genes, then the name.

LOC101488563, LOC101515771, LOC101510632, LOC101497119, LOC101515485, LOC101496045, LOC101500913, LOC101507356, LOC101492416, LOC101508132, LOC101491451, LOC101504494, LOC101492879, LOC101502139, LOC101502880, LOC101491362, LOC101491249, LOC101509527, LOC101498631, LOC101493859, LOC101512859, LOC101488780, LOC101510076, LOC101510304, LOC101508599, LOC101511087, LOC101504007, LOC101504453, LOC101491748, LOC101508019, LOC101508344, LOC101513379, LOC101499876, LOC101489030, LOC101505930, LOC101489360, LOC101511773, LOC101491394, LOC101490522, LOC101492143, LOC105851191, LOC101503122, LOC101508404 -> Mitochondrial calcium ion transport, and AAA-type ATPase, N-terminal domain
LOC101488563, LOC101515771, LOC101510632, LOC101497119, LOC101515485, LOC101496045, LOC101500913, LOC101507356, LOC101492416, LOC101508132, LOC101491451, LOC101504494, LOC101492879, LOC101502139, LOC101502880, LOC101491362, LOC101491249, LOC101509527, LOC101493859, LOC101512859, LOC101488780, LOC101510076, LOC101510304, LOC101508599, LOC101511087, LOC101504007, LOC101491748, LOC101508019, LOC101508344, LOC101513379, LOC101499876, LOC101489030, LOC101511773, LOC101491394, LOC101490522, LOC101492143, LOC101508404 -> Mitochondrial calcium ion transport
LOC101491383, LOC101501874, LOC101488411, LOC101503821, LOC101510453 -> Protein initiator methionine removal, and Peptide deformylase
LOC101515771, LOC101510632, LOC101497119, LOC101515485, LOC101496045, LOC101500913, LOC101507356, LOC101508132, LOC101491451, LOC101504494, LOC101492879, LOC101502139, LOC101502880, LOC101491249, LOC101509527, LOC101493859, LOC101512859, LOC101488780, LOC101510076, LOC101510304, LOC101508599, LOC101504007, LOC101491748, LOC101508019, LOC101508344, LOC101513379, LOC101499876, LOC101511773, LOC101491394, LOC101490522, LOC101508404 -> Mitochondrial calcium ion transport
LOC101515771, LOC101510632, LOC101497119, LOC101515485, LOC101500913, LOC101507356, LOC101508132, LOC101491451, LOC101504494, LOC101492879, LOC101502139, LOC101502880, LOC101491249, LOC101509527, LOC101510076, LOC101510304, LOC101508599, LOC101504007, LOC101491748, LOC101508019, LOC101508344, LOC101513379, LOC101499876, LOC101511773, LOC101491394, LOC101508404 -> Mitochondrial calcium ion transport
LOC101515771, LOC101510632, LOC101497119, LOC101507356, LOC101504494, LOC101492879, LOC101509527, LOC101510076, LOC101504007, LOC101491748, LOC101508344, LOC101499876, LOC101491394 -> Band 7 domain, and Peptidase M41-like
LOC101515771, LOC101497119, LOC101492879, LOC101509527, LOC101510076, LOC101508344, LOC101499876 -> Prohibitin, and m-AAA complex
LOC101515485, LOC101491451, LOC101502139, LOC101502880, LOC101510304, LOC101513379 -> Uniplex complex, and Multivesicular body organization
LOC101498631, LOC101504453, LOC101505930, LOC101489360, LOC105851191, LOC101503122 -> Modulation by host of viral genome replication, and AAA-type ATPase, N-terminal domain
LOC101507219, LOC101491606, LOC101495930, LOC101513313, LOC101506806, LOC101493039, LOC101513343, LOC101495733, LOC101504996, LOC101509931, LOC101496642, LOC101511427, LOC101493637, LOC101489422, LOC101492983, LOC101513803, LOC101506204, LOC101503967, LOC101502675, LOC101509424, LOC101488541, LOC101493979, LOC101495167, LOC101509141, LOC101492389, LOC101495406, LOC101495737, LOC101493715, LOC101488616, LOC101515103, LOC101509185, LOC101509292, LOC101492576, LOC101492776, LOC113786682, LOC101500874, LOC101498227, LOC101491815 -> Mixed, incl. Mitochondrial proton-transporting ATP synthase complex assembly, and Respiratory chain complex IV assembly
LOC101491606, LOC101495930, LOC101513313, LOC101513343, LOC101495733, LOC101504996, LOC101496642, LOC101511427, LOC101493637, LOC101489422, LOC101492983, LOC101513803, LOC101506204, LOC101503967, LOC101502675, LOC101488541, LOC101493979, LOC101495167, LOC101509141, LOC101492389, LOC101495406, LOC101495737, LOC101493715, LOC101515103, LOC101509185, LOC101509292, LOC101492576, LOC101492776, LOC113786682, LOC101498227, LOC101491815 -> Mixed, incl. Respiratory chain complex IV assembly, and Erv1 / Alr family
LOC101495930, LOC101513313, LOC101513343, LOC101495733, LOC101504996, LOC101496642, LOC101511427, LOC101493637, LOC101489422, LOC101492983, LOC101513803, LOC101503967, LOC101502675, LOC101488541, LOC101509141, LOC101492389, LOC101495406, LOC101495737, LOC101493715, LOC101515103, LOC101509185, LOC101509292, LOC101492776, LOC101498227, LOC101491815 -> Mixed, incl. Respiratory chain complex IV assembly, and Erv1 / Alr family
LOC101495930, LOC101513313, LOC101513343, LOC101495733, LOC101511427, LOC101493637, LOC101492983, LOC101503967, LOC101488541, LOC101509141, LOC101492389, LOC101495406, LOC101495737, LOC101493715, LOC101515103, LOC101509185, LOC101509292, LOC101492776, LOC101498227 -> Mixed, incl. Respiratory chain complex IV assembly, and CHCH domain
LOC101495930, LOC101513313, LOC101513343, LOC101488541, LOC101509141, LOC101492389, LOC101515103, LOC101509185, LOC101509292, LOC101498227 -> Cysteine alpha-hairpin motif superfamily, and Cytochrome c oxidase assembly protein PET191
LOC101513313, LOC101513343, LOC101509141, LOC101509185, LOC101498227 -> Cysteine alpha-hairpin motif superfamily, and CHCH domain
LOC101495733, LOC101511427, LOC101503967, LOC101495406, LOC101492776 -> Mixed, incl. Copper chaperone SCO1/SenC, and Positive regulation of transporter activity
LOC101491606, LOC101506204, LOC101493979, LOC101495167, LOC101492576, LOC113786682 -> TP53 Regulates Transcription of Genes Involved in Cytochrome C Release, and Josephin domain DUBs
LOC101507219, LOC101506806, LOC101493039, LOC101509931, LOC101509424, LOC101488616, LOC101500874 -> Mitochondrial proton-transporting ATP synthase complex assembly, and Programmed cell death
LOC101514132, LOC101512222, LOC101493541, LOC101497225, LOC101498002, LOC101503677, LOC101490900 -> Mixed, incl. GDP binding, and RWD domain
LOC101507944, LOC101508482, LOC101488816, LOC101488475, LOC101498007, LOC101498915, LOC101509080, LOC101509621, LOC101488711, LOC101489050, LOC101493495, LOC101500967, LOC101504174, LOC101501454, LOC101489052, LOC101504500, LOC101511431 -> Mixed, incl. Germin, and STAS domain
LOC101507944, LOC101508482, LOC101498007, LOC101498915, LOC101509621, LOC101488711, LOC101489050, LOC101493495, LOC101500967, LOC101489052, LOC101504500, LOC101511431 -> Mixed, incl. STAS domain, and Germin
LOC101507944, LOC101508482, LOC101498007, LOC101498915, LOC101488711, LOC101489050, LOC101493495 -> STAS domain, and Germin
LOC101515757, LOC101504942, LOC101505252, LOC101502575, LOC101503343 -> Electron-transferring-flavoprotein dehydrogenase activity, and Photosystem I assembly factor PSA3
LOC101488554, LOC101489115, LOC101500889, LOC101492592, LOC101497790, LOC101499345, LOC101514764, LOC101497273, LOC101496943, LOC101510028, LOC101489923, LOC101508848, LOC101505532, LOC101491339, LOC101502005, LOC101491230, LOC101494063, LOC101507290, LOC101511023, LOC101504495, LOC101501498, LOC101490722, LOC101508678, LOC101488531, LOC101514153, LOC101493227, LOC101501513, LOC101495358, LOC101495689, LOC101513826, LOC101513836, LOC101493270, LOC101505614, LOC101505076, LOC101510115, LOC101508106, LOC101507783, LOC101489587, LOC101496839, LOC101490366, LOC101506715, LOC101494036, LOC101508125, LOC101489409, LOC101502072, LOC101494123, LOC101497259, LOC101501217, LOC101502571, LOC101505579, LOC101496481, LOC101496049, LOC101489241, LOC101509018 -> Mixed, incl. Flavin monooxygenase-like, and Alpha/beta hydrolase fold-3
LOC101488554, LOC101489115, LOC101492592, LOC101497790, LOC101499345, LOC101514764, LOC101497273, LOC101496943, LOC101510028, LOC101489923, LOC101508848, LOC101505532, LOC101491339, LOC101502005, LOC101491230, LOC101494063, LOC101507290, LOC101511023, LOC101504495, LOC101501498, LOC101490722, LOC101508678, LOC101488531, LOC101514153, LOC101493227, LOC101501513, LOC101513826, LOC101513836, LOC101493270, LOC101505614, LOC101505076, LOC101510115, LOC101508106, LOC101507783, LOC101489587, LOC101496839, LOC101490366, LOC101506715, LOC101494036, LOC101508125, LOC101489409, LOC101502072, LOC101494123, LOC101497259, LOC101502571, LOC101505579, LOC101496049, LOC101489241, LOC101509018 -> Flavin monooxygenase-like, and Alpha/beta hydrolase fold-3
LOC101488554, LOC101489115, LOC101492592, LOC101497790, LOC101499345, LOC101514764, LOC101497273, LOC101496943, LOC101510028, LOC101489923, LOC101508848, LOC101505532, LOC101491339, LOC101502005, LOC101491230, LOC101494063, LOC101507290, LOC101511023, LOC101504495, LOC101501498, LOC101490722, LOC101508678, LOC101514153, LOC101493227, LOC101501513, LOC101493270, LOC101505614, LOC101505076, LOC101510115, LOC101507783, LOC101489587, LOC101496839, LOC101490366, LOC101506715, LOC101494036, LOC101508125, LOC101489409, LOC101502072, LOC101494123, LOC101502571, LOC101505579, LOC101496049, LOC101489241, LOC101509018 -> Flavin monooxygenase-like, and Alpha/beta hydrolase fold-3
LOC101488554, LOC101489115, LOC101492592, LOC101497790, LOC101499345, LOC101497273, LOC101496943, LOC101510028, LOC101508848, LOC101505532, LOC101491339, LOC101502005, LOC101491230, LOC101507290, LOC101511023, LOC101504495, LOC101501498, LOC101490722, LOC101508678, LOC101514153, LOC101493227, LOC101501513, LOC101505614, LOC101505076, LOC101507783, LOC101489587, LOC101496839, LOC101490366, LOC101506715, LOC101494036, LOC101508125, LOC101489409, LOC101494123, LOC101502571, LOC101505579, LOC101496049, LOC101489241, LOC101509018 -> Mixed, incl. Flavin monooxygenase-like, and Amidase activity
LOC101488554, LOC101489115, LOC101492592, LOC101497790, LOC101499345, LOC101497273, LOC101496943, LOC101510028, LOC101508848, LOC101505532, LOC101491339, LOC101507290, LOC101511023, LOC101504495, LOC101501498, LOC101508678, LOC101514153, LOC101493227, LOC101501513, LOC101505614, LOC101505076, LOC101489587, LOC101496839, LOC101494036, LOC101508125, LOC101489409, LOC101494123, LOC101502571, LOC101505579, LOC101496049, LOC101489241, LOC101509018 -> Flavin monooxygenase-like, and Amidase activity
LOC101488554, LOC101489115, LOC101499345, LOC101497273, LOC101496943, LOC101510028, LOC101508848, LOC101505532, LOC101491339, LOC101507290, LOC101511023, LOC101504495, LOC101501498, LOC101508678, LOC101514153, LOC101493227, LOC101501513, LOC101505076, LOC101489587, LOC101496839, LOC101494036, LOC101508125, LOC101489409, LOC101494123, LOC101505579, LOC101496049, LOC101489241 -> Flavin monooxygenase-like, and Amidase activity
LOC101496943, LOC101505532, LOC101507290, LOC101504495, LOC101501498, LOC101508678, LOC101514153, LOC101493227, LOC101501513, LOC101508125, LOC101505579, LOC101489241 -> indole-3-pyruvate monooxygenase activity, and Amidase activity
LOC101505532, LOC101507290, LOC101501498, LOC101501513, LOC101505579 -> Amidase activity, and Flavin-binding monooxygenase-like
LOC101504495, LOC101514153, LOC101493227, LOC101508125, LOC101489241 -> Alliinase, C-terminal, and Flavin-binding monooxygenase-like
LOC101488554, LOC101489115, LOC101497273, LOC101510028, LOC101508848, LOC101491339, LOC101511023, LOC101505076, LOC101496839, LOC101494036, LOC101489409, LOC101494123, LOC101496049 -> Flavin monooxygenase-like, and Peptidase C14, caspase domain
LOC101488554, LOC101508848, LOC101491339, LOC101505076, LOC101494036 -> Pyridine nucleotide-disulphide oxidoreductase, and Response to wounding
LOC101489115, LOC101510028, LOC101511023, LOC101496839, LOC101489409, LOC101496049 -> N,N-dimethylaniline monooxygenase activity, and Flavin-binding monooxygenase-like
LOC101492592, LOC101497790, LOC101505614, LOC101502571, LOC101509018 -> Flavin monooxygenase FMO, and Zinc efflux and compartmentalization by the SLC30 family
LOC101500889, LOC101495358, LOC101495689, LOC101501217, LOC101496481 -> Peptidase dimerisation domain, and Lipase, GDXG, putative serine active site
LOC101504524, LOC101500463, LOC101494209, LOC101496022, LOC101495813, LOC101502689, LOC101495493, LOC101500289, LOC101513339, LOC101506158, LOC101489169, LOC101507796, LOC101495431, LOC101506287, LOC101509173, LOC101503179, LOC101512533, LOC101496327, LOC101512847, LOC101510163, LOC101510817, LOC101502889, LOC101513816, LOC101504830, LOC101503088, LOC101507314, LOC101504190, LOC101505906, LOC101502902, LOC101493025, LOC101490535, LOC101510973, LOC101502513, LOC101509367, LOC101500916, LOC101507156, LOC101508833, LOC101510558, LOC101502835, LOC101494143, LOC101515532, LOC101506185, LOC101501433, LOC101497069, LOC101504063, LOC101501183, LOC101510159, LOC101490869, GRX3, LOC101504575, LOC105851730, LOC101489078, LOC101493037 -> Iron-sulfur cluster assembly, and Protein lipoylation
LOC101504524, LOC101494209, LOC101496022, LOC101495813, LOC101495493, LOC101500289, LOC101506158, LOC101489169, LOC101507796, LOC101495431, LOC101506287, LOC101509173, LOC101503179, LOC101512533, LOC101496327, LOC101510163, LOC101510817, LOC101502889, LOC101513816, LOC101504830, LOC101503088, LOC101507314, LOC101504190, LOC101505906, LOC101502902, LOC101493025, LOC101490535, LOC101502513, LOC101509367, LOC101500916, LOC101507156, LOC101508833, LOC101510558, LOC101502835, LOC101515532, LOC101506185, LOC101501433, LOC101497069, LOC101504063, LOC101501183, LOC101510159, LOC101490869, GRX3, LOC101504575, LOC105851730, LOC101493037 -> Iron-sulfur cluster assembly, and Mitochondrial iron-sulfur cluster biogenesis
LOC101504524, LOC101494209, LOC101496022, LOC101495813, LOC101495493, LOC101500289, LOC101506158, LOC101489169, LOC101507796, LOC101506287, LOC101503179, LOC101512533, LOC101496327, LOC101510163, LOC101513816, LOC101504830, LOC101503088, LOC101507314, LOC101504190, LOC101505906, LOC101502902, LOC101493025, LOC101509367, LOC101500916, LOC101507156, LOC101508833, LOC101510558, LOC101502835, LOC101515532, LOC101501433, LOC101497069, LOC101504063, LOC101501183, LOC101510159, LOC101490869, GRX3, LOC101504575, LOC105851730, LOC101493037 -> Iron-sulfur cluster assembly, and Mitochondrial iron-sulfur cluster biogenesis
